Vibrio cholerae E1320
=====================

Carbohydrate-active enzymes of this genome, by CAZy family (locus or protein name [GenBank protein]).
Taxonomy ID: 666
Lineage: cellular organisms; Bacteria; Pseudomonadati; Pseudomonadota; Gammaproteobacteria; Vibrionales; Vibrionaceae; Vibrio
Glycoside Hydrolases (GH) in 37 proteins; GlycosylTransferases (GT) in 22 proteins; Polysaccharide Lyases (PL) in 1 proteins; Carbohydrate Esterases (CE) in 5 proteins; Auxiliary Activitys (AA) in 2 proteins; Carbohydrate-Binding Modules (CBM) in 19 proteins

GH1 (1): ASZ88_01512 (BglA) [APF67897.1]
GH2 (1): ASZ88_02256 (LacZ) [APF68618.1]
GH3 (1): ASZ88_00709 (NagZ) [APF67109.1]
GH4 (1): ASZ88_01265 (LicH) [APF67650.1]
GH9 (1): ASZ88_00633 [APF67035.1]
GH13 (3): ASZ88_03238 (TaM) [APF69578.1]; ASZ88_02741 (MalS) [APF69081.1]; ASZ88_00912 (TreA) [APF67306.1]
GH18+CBM5 (2): ASZ88_01065 [APF67454.1]; ASZ88_02993 (ChiA) [APF69333.1]
GH19+CBM5 (1): ASZ88_00782 [APF67177.1]
GH20 (2): ASZ88_00631 [APF67033.1]; ASZ88_02147 (ChB) [APF68510.1]
GH23 (3): ASZ88_00716 (SlT) [APF67116.1]; ASZ88_00873 (MltF) [APF67267.1]; ASZ88_00497 (MltC) [APF66908.1]
GH23+CBM50+CBM50+CBM50 (1): ASZ88_02166 (MltD) [APF68528.1]
GH24 (1): ASZ88_03179 [APF69519.1]
GH32 (1): ASZ88_03640 (ScrB) [APF69979.1]
GH36 (2): ASZ88_01640 (RafA) (fragment) [APF68023.1]; ASZ88_01639 (fragment) [APF68022.1]
GH73 (1): ASZ88_02122 (FlgJ) [APF68485.1]
GH77 (1): ASZ88_02981 (MalQ) [APF69321.1]
GH94 (1): ASZ88_00630 (ChbP) [APF67032.1]
GH102 (1): ASZ88_02237 (MltA) [APF68599.1]
GH103 (1): ASZ88_01887 (MltB) [APF68268.1]
GH186 (1): ASZ88_01269 (MdoG) [APF67654.1]
GHnc (4): ASZ88_03241 [APF69581.1]; ASZ88_01399 [APF67784.1]; ASZ88_01946 [APF68327.1]; ASZ88_00950 (RlpA) [APF67340.1]
GT1 (1): ASZ88_02397 [APF68759.1]
GT2 (2): ASZ88_01268 (OpgH) [APF67653.1]; ASZ88_00253 (SunS) [APF66703.1]
GT4 (3): ASZ88_00929 (MshA) [APF67319.1]; ASZ88_00284 (KanE) [APF66734.1]; ASZ88_00924 (BshA) [APF67314.1]
GT4+CE4 (1): ASZ88_00267 (XynD) [APF66717.1]
GT5 (1): ASZ88_01674 (GlgA) [APF68057.1]
GT9 (3): ASZ88_00254 (RfaQ) [APF66704.1]; ASZ88_00264 (Rfaf_2) [APF66714.1]; ASZ88_00252 (Rfaf_1) [APF66702.1]
GT19 (1): ASZ88_02176 (LpxB) [APF68538.1]
GT26 (1): ASZ88_00931 (TagA) [APF67321.1]
GT28 (1): ASZ88_02316 (MurG) [APF68678.1]
GT30 (1): ASZ88_00261 (WaaA) [APF66711.1]
GT32 (1): ASZ88_00262 [APF66712.1]
GT35 (1): ASZ88_02980 (MalP) [APF69320.1]
GT51 (2): ASZ88_00620 (MrcB) [APF67022.1]; ASZ88_02544 (MrcA) [APF68898.1]
GT119 (2): ASZ88_02317 (FtsW) [APF68679.1]; ASZ88_00951 (MrdB) [APF67341.1]
GT121 (1): ASZ88_00265 [APF66715.1]
PLnc (1): ASZ88_00933 (CgiA) [APF67323.1]
CE4+CBM12+CBM12 (1): ASZ88_01261 (DeaA) [APF67646.1]
CE9 (2): ASZ88_01722 (Naga_2) [APF68104.1]; ASZ88_00992 (Naga_1) [APF67382.1]
CE11 (1): ASZ88_02311 (LpxC) [APF68673.1]
AA10+CBM5 (1): ASZ88_03094 (CbpD) [APF69434.1]
AA10+CBM73 (1): ASZ88_02700 (GbpA) [APF69040.1]
CBM5+CBM73+GH18 (1): ASZ88_01884 (ChiD) [APF68265.1]
CBM5+GH18 (1): ASZ88_03679 [APF70018.1]
CBM40+GH33+CBMnc+GH33 (1): ASZ88_01723 (NanH) [APF68105.1]
CBM41+CBM41 (1): ASZ88_02602 (Pula_1) [APF68956.1]
CBM48+GH13 (3): ASZ88_02893 [APF69233.1]; ASZ88_02982 (GlgB) [APF69322.1]; ASZ88_02603 (Pula_2) (fragment) [APF68957.1]
CBM50 (2): ASZ88_00106 [APF66573.1]; ASZ88_00552 (NlpD) [APF66962.1]
CBM50+CBM50+CBM50 (1): ASZ88_00377 (AmiB) [APF66809.1]